Organism: Gallibacterium genomosp. 3. Proteins placed by automatic annotation (unreviewed entries).

Sub-pathway: D-fructose 6-phosphate from N-acetylneuraminate
Step 1 of 5: N-acetylneuraminate lyase (EC 4.1.3.3). Genes: nanA (QV01_00370, A0A1A7NUW4)
  aceneuramate = aldehydo-N-acetyl-D-mannosamine + pyruvate [RHEA:23296]
Step 2 of 5: N-acylmannosamine kinase (EC 2.7.1.60). Genes: nanK (QV01_00385, A0A1A7NWP4)
  an N-acyl-D-mannosamine + ATP = an N-acyl-D-mannosamine 6-phosphate + ADP + H(+) [RHEA:23832]
Step 3 of 5: N-acylglucosamine-6-phosphate 2-epimerase (EC 5.1.3.9). Genes: nanE (QV01_00390, A0A1A7NWX2)
  an N-acyl-D-glucosamine 6-phosphate = an N-acyl-D-mannosamine 6-phosphate [RHEA:23932]
Step 5 of 5: glucosamine-6-phosphate deaminase (EC 3.5.99.6). Genes: nagB (QV01_02945, A0A1A7NUF8)
  alpha-D-glucosamine 6-phosphate + H2O = beta-D-fructose 6-phosphate + NH4(+) [RHEA:12172]

Pathway: N-acetylneuraminate degradation (amino-sugar metabolism) in Gallibacterium genomosp. 3.
